Organism: Aptenodytes forsteri. Proteins placed by automatic annotation (unreviewed entries).

Member: phosphatidate phosphatase (EC 3.1.3.4); diacylglycerol diphosphate phosphatase (EC 3.6.1.75). Genes: AS27_02817 (A0A087QZL0)
  a 1,2-diacyl-sn-glycero-3-phosphate + H2O = a 1,2-diacyl-sn-glycerol + phosphate [RHEA:27429]
  1-(9Z-octadecenoyl)-sn-glycero-3-phosphate + H2O = 1-(9Z-octadecenoyl)-sn-glycerol + phosphate [RHEA:39835]
  a 1,2-diacyl-sn-glycerol 3-diphosphate + H2O = a 1,2-diacyl-sn-glycero-3-phosphate + phosphate + H(+) [RHEA:27449]
  1,2-dioctanoyl-sn-glycero-3-phosphate + H2O = 1,2-dioctanoyl-sn-glycerol + phosphate [RHEA:42860]
  1,2-dioctanoyl-sn-glycero-3-diphosphate + H2O = 1,2-dioctanoyl-sn-glycero-3-phosphate + phosphate + H(+) [RHEA:42856]
Member: phosphatidate phosphatase (EC 3.1.3.4); diacylglycerol diphosphate phosphatase (EC 3.6.1.75); 2-lysophosphatidate phosphatase (EC 3.1.3.106). Genes: AS27_15522 (A0A087QP66)
  a 1,2-diacyl-sn-glycero-3-phosphate + H2O = a 1,2-diacyl-sn-glycerol + phosphate [RHEA:27429]
  N-(9Z-octadecenoyl)-ethanolamine phosphate + H2O = N-(9Z-octadecenoyl) ethanolamine + phosphate [RHEA:62160]
  an N-acylsphing-4-enine 1-phosphate + H2O = an N-acylsphing-4-enine + phosphate [RHEA:33743]
  (9Z)-octadecenoyl-sn-glycero-3-phosphate + H2O = (9Z-octadecenoyl)-glycerol + phosphate [RHEA:50884]
  1,2-di-(9Z-octadecenoyl)-sn-glycero-3-phosphate + H2O = 1,2-di-(9Z-octadecenoyl)-sn-glycerol + phosphate [RHEA:43244]
  1,2-dihexadecanoyl-sn-glycero-3-phosphate + H2O = 1,2-dihexadecanoyl-sn-glycerol + phosphate [RHEA:43236]
  sphing-4-enine 1-phosphate + H2O = sphing-4-enine + phosphate [RHEA:27518]
  a monoacyl-sn-glycero-3-phosphate + H2O = a monoacylglycerol + phosphate [RHEA:46736]
  N-(octanoyl)-sphing-4-enine-1-phosphate + H2O = N-octanoylsphing-4-enine + phosphate [RHEA:62040]
  a 1,2-diacyl-sn-glycerol 3-diphosphate + H2O = a 1,2-diacyl-sn-glycero-3-phosphate + phosphate + H(+) [RHEA:27449]
  1-(9Z-octadecenoyl)-sn-glycero-3-phosphate + H2O = 1-(9Z-octadecenoyl)-sn-glycerol + phosphate [RHEA:39835]
  1-hexadecanoyl-2-(9Z-octadecenoyl)-sn-glycero-3-phosphate + H2O = 1-hexadecanoyl-2-(9Z-octadecenoyl)-sn-glycerol + phosphate [RHEA:41255]
  a 1-acyl-sn-glycero-3-phosphate + H2O = a 1-acyl-sn-glycerol + phosphate [RHEA:33155]
Other members. Genes: AS27_08364 (A0A087QGP0), AS27_09146 (A0A087QX65), AS27_00702 (A0A087R3W4)

Pathway: phospholipid metabolism (lipid metabolism) in Aptenodytes forsteri.
